Ligand: TAFA1
Organism: Ovis aries

Receptors in cell-cell communication lists:
- GPR1: listed by ConnectomeDB2025; inferred from the human pair; PMID 29799787
- GPR160: listed by ConnectomeDB2025; inferred from the human pair; PMID 29799787
- NRXN1: listed by ConnectomeDB2025; inferred from the human pair; PMID 32706374